Galactose metabolism in Camellia sinensis var. sinensis

Class: Carbohydrate metabolism. Proteins placed by automatic annotation (unreviewed entries).

Member: UDP-glucose 4-epimerase (EC 5.1.3.2). Genes: TEA_012726 (A0A4S4DYT6), TEA_005086 (A0A4V6RYD9)
  UDP-alpha-D-glucose = UDP-alpha-D-galactose [RHEA:22168]
